Lelliottia_amnigena_S3_bc3__testmultiplegenomes_RAST_fbamodel_SEED_model (TheMEMOLab/SalmonMicrobialGenomeAtlas_SMGA): genome-scale metabolic model of Lelliottia amnigena
File Lelliottia_amnigena_S3_bc3__testmultiplegenomes.RAST.fbamodel.sbml in the GitHub repository TheMEMOLab/SalmonMicrobialGenomeAtlas_SMGA.

The model has 1633 reactions, 1528 metabolites and 1405 genes. Metabolites by compartment: cytosol_0 1216, extracellular_0 312.
The model file names no subsystems; reactions are grouped by the subsystem or pathway that their identifiers have in BiGG, VMH, KEGG or MetaCyc, so a group may be only a fragment of its pathway.

Subsystems (reactions, genes):
- Reactions with no subsystem: 377, 317
- Transport: 205, 387
- Exchange and demand reactions: 159, 0
- Purine metabolism: 81, 79
- Pyrimidine metabolism: 75, 50
- Fatty acid biosynthesis: 35, 15
- Cysteine and methionine metabolism: 30, 37
- Glycine, serine and threonine metabolism: 28, 37
- Arginine and proline metabolism: 28, 39
- Porphyrin and chlorophyll metabolism: 22, 14
- Phenylalanine, tyrosine and tryptophan biosynthesis: 21, 21
- Glycolysis / Gluconeogenesis: 20, 46
- Pentose phosphate pathway: 20, 22
- Pentose and glucuronate interconversions: 19, 24
- Alanine, aspartate and glutamate metabolism: 19, 44
- Amino sugar and nucleotide sugar metabolism: 19, 21
- Lipopolysaccharide biosynthesis: 19, 19
- Galactose metabolism: 18, 21
- Nicotinate and nicotinamide metabolism: 18, 27
- Ubiquinone and other terpenoid-quinone biosynthesis: 17, 29
- Fatty acid elongation: 14, 8
- Folate biosynthesis: 14, 15
- Starch and sucrose metabolism: 14, 21
- Histidine metabolism: 14, 12
- Pyruvate metabolism: 13, 21
- Fructose and mannose metabolism: 13, 12
- Vitamin B6 metabolism: 13, 14
- Pantothenate and CoA biosynthesis: 13, 12
- Lysine biosynthesis: 12, 11
- Citrate cycle (TCA cycle): 11, 17
- Valine, leucine and isoleucine biosynthesis: 11, 17
- Terpenoid backbone biosynthesis: 11, 10
- Riboflavin metabolism: 10, 8
- Glyoxylate and dicarboxylate metabolism: 10, 27
- Fatty Acid Degradation: 9, 8
- Thiamine metabolism: 9, 7
- Propanoate metabolism: 8, 17
- Glutathione metabolism: 8, 15
- One carbon pool by folate: 8, 8
- biotin biosynthesis I: 8, 6
- Methane metabolism: 7, 12
- Biotin metabolism: 7, 8
- Peptidoglycan biosynthesis: 7, 6
- superpathway of chorismate metabolism: 7, 7
- Valine, leucine and isoleucine degradation: 7, 7
- Nitrogen metabolism: 6, 11
- Phenylalanine metabolism: 6, 24
- Streptomycin biosynthesis: 6, 7
- molybdenum cofactor biosynthesis: 6, 6
- Glycerophospholipid metabolism: 5, 5
- Ascorbate and aldarate metabolism: 5, 3
- Glycerolipid metabolism: 4, 8
- Sulfur metabolism: 4, 7
- enterobacterial common antigen biosynthesis: 4, 5
- Carbon fixation in photosynthetic organisms: 3, 8
- Butanoate metabolism: 3, 7
- Lysine degradation: 3, 3
- D-Glutamine and D-glutamate metabolism: 3, 3
- glycerol-3-phosphate to cytochrome bo oxidase electron transfer: 2, 4
- Taurine and hypotaurine metabolism: 2, 3
- Carbon fixation pathways in prokaryotes: 2, 6
- aerobic respiration I (cytochrome c): 2, 14
- Biosynthesis of siderophore group nonribosomal peptides: 2, 3
- Lipid A-core biosynthesis (E. coli K-12): 2, 2
- 2-deoxy-D-glucose 6-phosphate degradation: 2, 3
- Inositol phosphate metabolism: 2, 1
- Aminobenzoate degradation: 2, 3
- Lipoic acid metabolism: 2, 1
- adenosylcobalamin biosynthesis II (aerobic): 2, 1
- D-Alanine metabolism: 2, 4
- Tryptophan metabolism: 2, 2
- beta-Alanine metabolism: 2, 2
- long-chain fatty acid activation: 2, 3
- thiazole biosynthesis II (aerobic bacteria): 2, 2
- bis(guanylyl molybdenum cofactor) biosynthesis: 2, 1
- Phosphonate and phosphinate metabolism: 2, 5
- (aminomethyl)phosphonate degradation: 1, 2
- mixed acid fermentation: 1, 6
- glycerol degradation I: 1, 1
- superoxide radicals degradation: 1, 4
- TCA cycle VII (acetate-producers): 1, 2
- ATP biosynthesis: 1, 10
- superpathway of methylglyoxal degradation: 1, 2
- pyruvate to cytochrome bo oxidase electron transfer: 1, 1
- sedoheptulose bisphosphate bypass: 1, 1
- pentose phosphate pathway (oxidative branch) I: 1, 1
- methanogenesis from H2 and CO2: 1, 1
- S-adenosyl-L-methionine cycle I: 1, 1
- superpathway of (Kdo)2-lipid A biosynthesis: 1, 2
- spermine and spermidine degradation I: 1, 2
- sporopollenin precursors biosynthesis: 1, 1
- Cyanoamino acid metabolism: 1, 2
- ketogluconate metabolism: 1, 1
- L-lysine biosynthesis I: 1, 1
- superpathway of phospholipid biosynthesis I (bacteria): 1, 1
- glucose and glucose-1-phosphate degradation: 1, 2
- Butirosin and neomycin biosynthesis: 1, 1
- rubber biosynthesis: 1, 1
- glycerol degradation V: 1, 1
- formaldehyde oxidation II (glutathione-dependent): 1, 1
- heterolactic fermentation: 1, 1
- Tyrosine metabolism: 1, 1
- Biosynthesis of unsaturated fatty acids: 1, 1
- ophiobolin F biosynthesis: 1, 1
- Selenocompound metabolism: 1, 1
- L-methionine salvage from L-homocysteine: 1, 1
- Styrene degradation: 1, 2
- trehalose biosynthesis I: 1, 1
- superpathway of histidine, purine, and pyrimidine biosynthesis: 1, 3
- 9-decynoate biosynthesis: 1, 2
- muropeptide degradation: 1, 2
- pyruvate fermentation to ethanol II: 1, 1
- superpathway of purine nucleotides de novo biosynthesis II: 1, 1
- aminopropanol phosphate biosynthesis II: 1, 1
- superpathway of fucose and rhamnose degradation: 1, 1
- thiamine diphosphate biosynthesis I (E. coli): 1, 1
- L-lysine degradation VII: 1, 0
- prenylated FMNH2 biosynthesis: 1, 1
- biotin biosynthesis II: 1, 1
- thiazole biosynthesis I (facultative anaerobic bacteria): 1, 1
- guanylyl molybdenum cofactor biosynthesis: 1, 1
- pyruvate fermentation to acetate and lactate I: 1, 4
- arsenic detoxification (yeast): 1, 1
- methylerythritol phosphate pathway I: 1, 1
- lipoate biosynthesis and incorporation III (Bacillus): 1, 1
- glycogen degradation I: 1, 3
- iron reduction and absorption: 1, 0

Biomass reaction GramNegativeBiomass auto biomass: DNA replication + 0.120677 L-Tyrosine + 0.219088 L-Glutamate + 0.00280616 Riboflavin + 0.00280616 NAD + 0.50987 Glycine + 0.0169494 dGTP + 0.015091 TTP + 0.00280616 Putrescine + 0.00280616 Calomide + 0.00280616 Mg + 0.00280616 Sulfate + 0.00280616 Tetrahydrofolate + 0.285438 L-Lysine + 0.00280616 Ubiquinone-8 + 0.0169494 dCTP + Protein biosynthesis + 0.00280616 ACP + 35.5403 H2O + 0.00280616 FMN + 0.184355 L-Proline + 0.135407 GTP + 0.00280616 UDP-N-acetylglucosamine + 0.00280616 10-Formyltetrahydrofolate + 0.0311453 Phosphatidylglycerol dioctadecanoyl + 0.00280616 Co2+ + 0.427934 L-Alanine + 0.00280616 BIOT + 0.00280616 5-Methyltetrahydrofolate + RNA transcription + 0.00280616 Cu2+ + 0.00280616 FAD + 0.00280616 GSH + 0.241799 L-Isoleucine + 0.375389 L-Leucine + 0.00280616 Siroheme + 0.00280616 Fe2+ + 0.0792636 L-Histidine + 0.127801 L-Methionine + 0.0311453 Stearoylcardiolipin (B. subtilis) + 0.219088 L-Glutamine + 0.00280616 NADP + 0.00280616 fe3 + 0.00280616 Menaquinone 8 + 0.154519 L-Phenylalanine + 0.00280616 TPP + 0.0472019 L-Tryptophan + 0.0250106 core oligosaccharide lipid A + 0.00280616 CoA + 0.00280616 Ca2+ + 0.352233 L-Valine + 0.179456 L-Serine + 0.00280616 K+ + 0.0250106 Bactoprenyl diphosphate + 0.00280616 S-Adenosyl-L-methionine + 0.00280616 Heme + 0.0761465 L-Cysteine + 0.200831 L-Aspartate + 0.00280616 Spermidine + 0.0311453 phosphatidylethanolamine dioctadecanoyl + 0.00280616 Pyridoxal phosphate + 0.00280616 Cl- + 0.0908319 UTP + 0.015091 dATP + 0.0841036 CTP + 0.211073 L-Threonine + 0.246697 L-Arginine + 0.200831 L-Asparagine + 0.00280616 Mn2+ + 40.1102 ATP + 0.0250106 Peptidoglycan polymer (n subunits) + 0.00280616 2-Demethylmenaquinone 8 + 0.00280616 Zn2+ => Biomass + 39.9972 Phosphate + 0.0250106 Peptidoglycan polymer (n-1 subunits) + 40 ADP + 40 H+ + 0.00280616 Cobinamide + 0.484599 PPi + 0.00280616 apo-ACP + 0.00280616 Dimethylbenzimidazole